# ATP10A
Organism: Homo sapiens
Evidence: text mining, prediction, high-throughput screens or automatic expansion of pathway diagrams; not curated as such by hand
Identifier: O60312
Protein name: Phospholipid-transporting ATPase VA

Text-mined or predicted regulation:
PRDM14 (PR domain zinc finger protein 14) regulates transcription of ATP10A [PAZAR, DoRothEA confidence D; PMID 20953172]
Transcription factors without a cited paper, each regulates transcription of ATP10A: CEBPA, CTCF, E2F4, EGR1, ESR1, HNF4A, MITF, RUNX1, SPI1, TFAP2C, VDR, ZNF263 [PAZAR, DoRothEA confidence D]; EP300 [ENCODE-distal]; TAL1 [ARACNe-GTEx, PAZAR, DoRothEA confidence D]; TFAP2A, USF1 [RegNetwork, TRED, DoRothEA confidence D]